# Cell wall organisation > hemicellulose > arabinogalactan > biosynthesis

Organism: Chara braunii
Source: MapMan bin assignment (PLAZA 5.0)

Cell wall organisation > hemicellulose > arabinogalactan > biosynthesis > beta-1,3-galactosyltransferase (2):
CBR_g21748, CBR_g23049

Cell wall organisation > hemicellulose > arabinogalactan > biosynthesis > beta-1,6-galactosyltransferase (1):
CBR_g16841

Cell wall organisation > hemicellulose > arabinogalactan > biosynthesis > beta-1,3-arabinofuranosyltransferase (RAY) (1):
CBR_g25868

Identifier: 21.2.5.1
Parent bin: Cell wall organisation > hemicellulose > arabinogalactan
Child terms with annotated genes: Cell wall organisation > hemicellulose > arabinogalactan > biosynthesis > beta-1,3-galactosyltransferase (2); Cell wall organisation > hemicellulose > arabinogalactan > biosynthesis > beta-1,6-galactosyltransferase (1); Cell wall organisation > hemicellulose > arabinogalactan > biosynthesis > beta-1,3-arabinofuranosyltransferase (RAY) (1)
